Pathway: Bacterial secretion system - Caulobacter flavus
KEGG pathway cfh03070
Organism: Caulobacter flavus (Prokaryotes > Bacteria > Alphaproteobacteria > Caulobacter)
The steps and any description are KEGG's general ones. This genome's genes are matched to them by orthology.
Class: Environmental Information Processing > Membrane transport

Gram-negative bacteria secrete a wide range of proteins whose functions include biogenesis of organelles, such as pilli and flagella, nutrient acquisition, virulence, and efflux of drugs and other toxins. Six distinct secretion systems have been shown to mediate protein export through the inner and outer membranes of Gram-negative bacteria. These pathways are highly conserved throughout the Gram-negative bacterial species. In Gram-positive bacteria, secreted proteins are commonly translocated across the single membrane by the Sec pathway or the two-arginine (Tat) pathway.

Genes:
* C1707_08050: hypothetical protein [K12340]
* C1707_17600: hypothetical protein [K12340]
* C1707_08025: HlyD family type I secretion periplasmic adaptor subunit [K11003]
* C1707_08020: type I secretion system permease/ATPase [K11004]
* C1707_15650: EscC/YscC/HrcC family type III secretion system outer membrane ring protein [K03219]
* C1707_15670: EscJ/YscJ/HrcJ family type III secretion inner membrane ring protein [K03222]
* C1707_15725: EscR/YscR/HrcR family type III secretion system export apparatus protein [K03226]
* C1707_15730: EscS/YscS/HrcS family type III secretion system export apparatus protein [K03227]
* C1707_15735: EscT/YscT/HrcT family type III secretion system export apparatus protein [K03228]
* C1707_15635: EscU/YscU/HrcU family type III secretion system export apparatus switch protein [K03229]
* C1707_15645: type III secretion protein [K03230]
* fliI (C1707_15685): flagellum-specific ATP synthase FliI [K03224; EC 7.4.2.8]
* C1707_15720: hypothetical protein [K03225]
* C1707_15680: hypothetical protein [K03223]
* gspD (C1707_18795): type II secretion system protein GspD [K02453]
* gspD (C1707_21600): type II secretion system protein GspD [K02453]
* C1707_21605: type II secretion pathway protein C [K02452]
* C1707_18765: type II secretion system protein [K02455]
* gspF (C1707_21590): type II secretion system protein GspF [K02455]
* gspG (C1707_18770): type II secretion system protein GspG [K02456]
* gspG (C1707_21585): type II secretion system protein GspG [K02456]
* C1707_18775: hypothetical protein [K02457]
* gspH (C1707_21580): type II secretion system protein GspH [K02457]
* C1707_18780: hypothetical protein [K02458]
* gspI (C1707_21575): type II secretion system protein GspI [K02458]
* C1707_18785: hypothetical protein [K02459]
* gspJ (C1707_21570): type II secretion system protein GspJ [K02459]
* C1707_18800: hypothetical protein [K02460]
* C1707_21565: type II secretion system protein K [K02460]
* C1707_21560: type II secretion system protein GspL [K02461]
* C1707_18790: hypothetical protein [K02462]
* C1707_21555: type II secretion system protein M [K02462]
* C1707_18760: type II secretion system protein GspE [K02454; EC 7.4.2.8]
* gspE (C1707_21595): type II secretion system protein GspE [K02454; EC 7.4.2.8]
* secD (C1707_20170): protein translocase subunit SecD [K03072]
* secF (C1707_20165): protein translocase subunit SecF [K03074]
* secE (C1707_24320): preprotein translocase subunit SecE [K03073]
* secG (C1707_18580): preprotein translocase subunit SecG [K03075]
* C1707_13690: preprotein translocase subunit SecY [K03076]
* yajC (C1707_20175): preprotein translocase subunit YajC [K03210]
* C1707_02805: membrane protein insertase YidC [K03217]
* C1707_10225: preprotein translocase subunit SecA [K03070; EC 7.4.2.8]
* C1707_05720: signal recognition particle-docking protein FtsY [K03110]
* C1707_06040: protein-export chaperone SecB [K03071]
* C1707_05540: signal recognition particle protein [K03106; EC 3.6.5.4]
* C1707_23270: twin-arginine translocase TatA/TatE family subunit [K03116]
* tatB (C1707_23265): twin-arginine translocase subunit TatB [K03117]
* tatC (C1707_23260): twin-arginine translocase subunit TatC [K03118]
* C1707_25290: type VI secretion protein [K03197]
* C1707_25295: type VI secretion protein [K03198]
* C1707_25310: type VI secretion protein [K03204]
* C1707_25305: hypothetical protein [K03201]
* C1707_25315: type VI secretion protein [K03195]
* C1707_25300: VirB4 family type IV secretion/conjugal transfer ATPase [K03199; EC 7.4.2.8]
* virB11 (C1707_25320): P-type DNA transfer ATPase VirB11 [K03196; EC 7.4.2.8]
* C1707_02150: hypothetical protein [K11904]
* C1707_02170: type VI secretion system tube protein Hcp [K11903]
* icmF (C1707_02105): type VI secretion system membrane subunit TssM [K11891]
* C1707_02100: type VI secretion system protein TssL [K11892]
* clpV (C1707_02195): type VI secretion system ATPase TssH [K11907]

Compounds on the reference map, across all species:
ATP
